L-threonine biosynthesis in Roseibium marinum

Class: Amino-acid biosynthesis. Proteins placed by automatic annotation (unreviewed entries).

Sub-pathway: L-threonine from L-aspartate
Step 1 of 5: aspartate kinase (EC 2.7.2.4). Genes: CLV41_10624 (A0A2S3URR0)
  L-aspartate + ATP = 4-phospho-L-aspartate + ADP [RHEA:23776]
Step 2 of 5: aspartate-semialdehyde dehydrogenase (EC 1.2.1.11). Genes: asd (CLV41_106150, A0A2S3US73)
  L-aspartate 4-semialdehyde + phosphate + NADP(+) = 4-phospho-L-aspartate + NADPH + H(+) [RHEA:24284]
Step 4 of 5: homoserine kinase (EC 2.7.1.39). Genes: thrB (CLV41_1011189, A0A2S3V441)
  L-homoserine + ATP = O-phospho-L-homoserine + ADP + H(+) [RHEA:13985]
Step 5 of 5: threonine synthase (EC 4.2.3.1). Genes: CLV41_1011183 (A0A2S3V484)
  O-phospho-L-homoserine + H2O = L-threonine + phosphate [RHEA:10840]

Not placed at a step:
Other members. Genes: CLV41_1237 (A0A2S3UJ42)
